# Protein modification > lipidation > glycophosphatidylinositol (GPI) anchor addition > GPI transamidase complex > component PIG-T

Organism: Trochodendron aralioides
Source: MapMan bin assignment (PLAZA 5.0)

Genes assigned to this bin (1):
- TAR365G1079

Identifier: 18.3.4.2.3
Parent bin: Protein modification > lipidation > glycophosphatidylinositol (GPI) anchor addition > GPI transamidase complex
